# Sulfur relay system - Acaryochloris sp. 'Moss Beach'
KEGG pathway acam04122
Organism: Acaryochloris sp. 'Moss Beach' (Prokaryotes > Bacteria > Cyanobacteriota > Acaryochloris)
Derived from the reference map by orthology, which does not show that the pathway is active here.
Class: Genetic Information Processing > Folding, sorting and degradation

## Interactions and regulation (reference wiring, genes placed by orthology)
- HRE53_17430 [iscS]/HRE53_10375 [iscS] activates HRE53_07235 [TST]/HRE53_18855 [TST].
- HRE53_00975 [moaD]/HRE53_02325 [moaD] binds moeB.
- HRE53_00975 [moaD]/HRE53_02325 [moaD] activates HRE53_12395 [MOCS2B].
- HRE53_17430 [iscS]/HRE53_10375 [iscS] activates moeB.

## Genes
- HRE53_17430: cysteine desulfurase [K04487; EC 2.8.1.7]
- HRE53_10375: aminotransferase class V-fold PLP-dependent enzyme [K04487; EC 2.8.1.7]
- HRE53_07235: sulfurtransferase [K01011; EC 2.8.1.1, 2.8.1.2]
- HRE53_18855: sulfurtransferase [K01011; EC 2.8.1.1, 2.8.1.2]
- mnmA (HRE53_01730): tRNA 2-thiouridine(34) synthase MnmA [K00566; EC 2.8.1.13]
- HRE53_12395: molybdenum cofactor biosynthesis protein MoaE [K03635; EC 2.8.1.12]
- moaA (HRE53_01940): GTP 3',8-cyclase MoaA [K03639; EC 4.1.99.22]
- HRE53_00975: MoaD/ThiS family protein [K03636]
- HRE53_02325: MoaD/ThiS family protein [K03636]
- moeB (HRE53_03820): molybdopterin-synthase adenylyltransferase MoeB [K21147; EC 2.7.7.80, 2.7.7.-, 2.8.1.11, 2.8.1.-]
- moaC (HRE53_00405): cyclic pyranopterin monophosphate synthase MoaC [K03637; EC 4.6.1.17]
- moaB (HRE53_15865): molybdenum cofactor biosynthesis protein B [K03638; EC 2.7.7.75]
- thiS (HRE53_07600): thiamine biosynthesis protein ThiS [K03154]
